Arginine biosynthesis - Enterococcus cecorum
KEGG pathway ecec00220
Organism: Enterococcus cecorum (Prokaryotes > Bacteria > Bacilli > Enterococcus)
The steps and any description are KEGG's general ones. This genome's genes are matched to them by orthology.
Class: Metabolism > Amino acid metabolism

Ornithine biosynthesis, glutamate => ornithine (module M00028, complete in this genome):
1. L-Glutamate => N-Acetyl-L-glutamate. Acetyl-CoA + L-Glutamate <=> CoA + N-Acetyl-L-glutamate (R00259, EC 2.3.1.1). Catalysed by glutamate N-acetyltransferase / amino-acid N-acetyltransferase: argJ (NCTC12421_01189).
2. N-Acetyl-L-glutamate => N-Acetyl-L-glutamate 5-phosphate. ATP + N-Acetyl-L-glutamate <=> ADP + N-Acetyl-L-glutamate 5-phosphate (R02649, EC 2.7.2.8). Catalysed by acetylglutamate kinase: argB (NCTC12421_01190).
3. N-Acetyl-L-glutamate 5-phosphate => N-Acetyl-L-glutamate 5-semialdehyde. N-Acetyl-L-glutamate 5-semialdehyde + Orthophosphate + NADP+ <=> N-Acetyl-L-glutamate 5-phosphate + NADPH + H+ (R03443, EC 1.2.1.38). Catalysed by N-acetyl-gamma-glutamyl-phosphate reductase: argC (NCTC12421_01188).
4. N-Acetyl-L-glutamate 5-semialdehyde => N-Acetylornithine. N-Acetylornithine + 2-Oxoglutarate <=> N-Acetyl-L-glutamate 5-semialdehyde + L-Glutamate (R02283, EC 2.6.1.11). Catalysed by acetylornithine/N-succinyldiaminopimelate aminotransferase: argD (NCTC12421_01187).
5. N-Acetylornithine <=> L-Ornithine. N-Acetylornithine + L-Glutamate <=> L-Ornithine + N-Acetyl-L-glutamate (R02282, EC 2.3.1.35). Catalysed by glutamate N-acetyltransferase / amino-acid N-acetyltransferase: argJ.

Arginine biosynthesis, ornithine => arginine (module M00844, complete in this genome):
1. Carbamoyl phosphate + L-Ornithine => L-Citrulline. Carbamoyl phosphate + L-Ornithine <=> Orthophosphate + L-Citrulline (R01398, EC 2.1.3.3). Catalysed by ornithine carbamoyltransferase: arcB (NCTC12421_00654).
2. L-Citrulline + L-Aspartate => N-(L-Arginino)succinate. ATP + L-Citrulline + L-Aspartate <=> AMP + Diphosphate + N-(L-Arginino)succinate (R01954, EC 6.3.4.5). Catalysed by argininosuccinate synthase: argG (NCTC12421_02406).
3. N-(L-Arginino)succinate => L-Arginine + Fumarate. N-(L-Arginino)succinate <=> Fumarate + L-Arginine (R01086, EC 4.3.2.1). Catalysed by argininosuccinate lyase: argH (NCTC12421_02407).

Ornithine-ammonia cycle (module M00978, partly present):
1. Ammonia => L-Glutamine. ATP + L-Glutamate + Ammonia <=> ADP + Orthophosphate + L-Glutamine (R00253, EC 6.3.1.2). Catalysed by glutamine synthetase: glnA_1 (NCTC12421_00722).
2. L-Glutamine => Carbamoyl phosphate. 2 ATP + L-Glutamine + HCO3- + H2O <=> 2 ADP + Orthophosphate + L-Glutamate + Carbamoyl phosphate (R00575, EC 6.3.5.5). Catalysed by carbamoyl-phosphate synthase large subunit: carB (NCTC12421_01282); carbamoyl-phosphate synthase small subunit: carA_1 (NCTC12421_01283).
3. Carbamoyl phosphate => L-Citrulline. Reaction R01398 (arcB), as in step 1 of module M00844.
4. L-Citrulline => N-(L-Arginino)succinate. Reaction R01954 (argG), as in step 2 of module M00844.
5. N-(L-Arginino)succinate => L-Arginine. Reaction R01086 (argH), as in step 3 of module M00844.
6. L-Arginine => CO2 + Ammonia. Reaction R13308. No gene is listed for this step.

Further reactions:
L-Glutamate <=> Ammonia. L-Glutamate + NADP+ + H2O <=> 2-Oxoglutarate + Ammonia + NADPH + H+ (R00248, EC 1.4.1.4). Catalysed by glutamate dehydrogenase (NADP+): gdhA (NCTC12421_01616).
L-Glutamine => Ammonia. L-Glutamine + H2O <=> L-Glutamate + Ammonia (R00256, EC 3.5.1.2, 6.3.5.5). Catalysed by carbamoyl-phosphate synthase large subunit: carB; carbamoyl-phosphate synthase small subunit: carA_1; phosphoribosylformylglycinamidine synthase subunit PurQ / glutaminase: purQ (NCTC12421_01134).
2-Oxoglutarate => L-Glutamate. L-Alanine + 2-Oxoglutarate <=> Pyruvate + L-Glutamate (R00258, EC 2.6.1.2). Catalysed by alanine-synthesizing transaminase: NCTC12421_01116.

Modules complete in this genome:
Ornithine biosynthesis, glutamate => ornithine (M00028)
Arginine biosynthesis, ornithine => arginine (M00844)
